Target: Nfe2l2
Organism: Mus musculus (translated from human by orthology)
Identifier: Q60795
Protein name: Nuclear factor erythroid 2-related factor 2

Regulation collected from pathway and interaction resources:
- Keap1 (Kelch-like ECH-associated protein 1) inhibits Nfe2l2 [ACSN, BioGRID, DOMINO, ELM, HINT, HPRD, IntAct, KEGG, KEGG-MEDICUS, Lit-BM-17, NRF2ome, SIGNOR, SPIKE, Wang; PMID 19560419, 11909699, 14585973, 15985429, 16006525, 18757741, 20463144, 20486933, 23066931, 23645672, 23722832, 23857982, 24130096, 24512214, 26536456, 27091842, 28533375, 28939422, 29423025, 30122040, 30465941, 30576774, 30793592, 31941496, 32057361, 32159343, 34815381, 34894983, 35380342, 36038548, 36165926, 36333711, 36507835, 36657316, 36989811, 37800948, 16888629, 14517290, 15475350, 15572695, 15601839, 17015834, 19706542, 20599909, 21262351, 21383067, 22215675, 22302998, 22331464, 23727018, 23986495, 24322982, 25582950, 28638054, 29033244, 29792731, 30383469, 30473361, 30692632, 31169361, 31262713, 31851823, 32911434, 33065433, 33683866, 34526658, 34591642, 35088844, 36965071, 37187359, 11439354, 9887101, 21988832, 25684205, 35512704, 39009827, 12145307, 16449638, 16790436, 17462537, 17822677, 18387606, 18417180, 19920073, 20027226, 20421418, 20484052, 22245129, 22448038, 22558124, 23382044, 24011591, 24704364, 25628777, 26078718, 27212020, 28186440, 24997453, 31257023, 17020408, 18694732]
- Fyn (Tyrosine-protein kinase Fyn) inhibits Nfe2l2 [PhosphoSite, REACH, RLIMS-P, SIGNOR, SPIKE, Sparser, iPTMnet; PMID 21097520, 17403689, 19538984, 19666107, 23041058, 23434765, 23781297, 23830626, 24116287, 25534706, 26640614, 26674355, 27047795, 27230643, 27233051, 27340506, 28383481, 28708100, 29261130, 30116482, 32198118, 32245255, 32545924, 32882952, 34012501, 16513647]
- Mafg (Transcription factor MafG) acts on Nfe2l2 [HINT, HPRD, HuRI, IntAct, Lit-BM-17, NRF2ome, SPIKE; PMID 32911434, 34591642, 36454022, 11013233, 9150357, 18692475, 21988832, 23661758, 25416956, 32296183, 22942279, 23737527, 24140708, 18585411, 16189514]
- Gsk3b (Glycogen synthase kinase-3 beta) acts on Nfe2l2 [BioGRID, HINT, PhosphoSite, REACH, RLIMS-P, Sparser, iPTMnet; PMID 22751928, 35839629, 22279539, 23025925, 23864927, 26254094, 26674355, 28128361, 29261130, 29775963, 32882952, 33243626, 33375248]
- Prkcd (Protein kinase C delta type) activates Nfe2l2 [HPRD, NRF2ome, PhosphoPoint, PhosphoSite, REACH, SIGNOR, Sparser, iPTMnet, phosphoELM; PMID 12198130, 19920073, 22078747, 23275004, 23434765, 24366069, 28604588, 28638475, 28819452, 28826907, 29710809, 32863217, 33243626]
- Prkcz (Protein kinase C zeta type) acts on Nfe2l2 [PhosphoSite; PMID 12700136, 22302998, 22558124, 23645672, 25107906, 26845617, 27143122, 27517753, 27680214, 30533198, 33403569]
- Eif2ak3 activates Nfe2l2 [HPRD, PhosphoPoint, REACH, SPIKE, Sparser; PMID 14517290, 22558124, 24641954, 26864318, 28104575, 31336672, 32842524, 33615575, 34836940]
- Maff (Transcription factor MafF) acts on Nfe2l2 [HINT, HPRD, IntAct, Lit-BM-17, NRF2ome, SPIKE; PMID 12490281, 32911434, 33961781, 34591642, 23661758, 23737527, 26186194]
- Jun (Transcription factor Jun) acts on Nfe2l2 [BioGRID, HINT, HPRD, InnateDB, NRF2ome, SPIKE; PMID 20194533, 19666106, 32911434, 9872330, 12805554]
- Crebbp activates Nfe2l2 [HINT, HPRD, SPIKE, dbPTM; PMID 11683914, 19273602, 11154691, 21196497]
- Prkaa1 (5'-AMP-activated protein kinase catalytic subunit alpha-1) activates Nfe2l2 [PhosphoSite, SIGNOR, Sparser; PMID 19668370, 31805502, 34918396, 28383481]
- Prkca activates Nfe2l2 [HINT, HPRD, NRF2ome, NetworKIN, PhosphoSite, SIGNOR, iPTMnet, phosphoELM; PMID 12947090, 19920073, 17570479, 12198130]
- Src (Proto-oncogene tyrosine-protein kinase Src) acts on Nfe2l2 [NRF2ome, REACH, Sparser; PMID 18802114, 27230643, 27233051, 31561501]
- Enc1 (Ectoderm-neural cortex protein 1) inhibits Nfe2l2 [HINT, NRF2ome; PMID 17875699, 18981988, 19424503]
- Syvn1 inhibits Nfe2l2 [BioGRID, SIGNOR; PMID 33654072, 37224754, 29731393]
- Bach1 (Transcription regulator protein BACH1) inhibits Nfe2l2 [NRF2ome, SPIKE; PMID 19897490, 15734732]
- Cdk5 (Cyclin-dependent kinase 5) acts on Nfe2l2 [PhosphoSite, REACH, iPTMnet; PMID 25909891, 26968531]
- Cul3 (Cullin-3) acts on Nfe2l2 [ACSN, NRF2ome; PMID 19560419, 17015834]
- Gadd45gip1 (Large ribosomal subunit protein mL64) inhibits Nfe2l2 [NRF2ome, REACH; PMID 20427290, 28819452]
- Jund (Transcription factor JunD) acts on Nfe2l2 [HPRD, NRF2ome; PMID 9872330, 16545679]
- Map2k6 (Dual specificity mitogen-activated protein kinase kinase 6) inhibits Nfe2l2 [IntAct, NRF2ome; PMID 32911434, 16951197]
- Nox1 (NADPH oxidase 1) acts on Nfe2l2 [NRF2ome; PMID 18802114, 20347035]
- Pik3cg (Phosphatidylinositol 4,5-bisphosphate 3-kinase catalytic subunit gamma isoform) acts on Nfe2l2 [NRF2ome, SPIKE; PMID 19272177, 12391262]
- Rbx1 (E3 ubiquitin-protein ligase RBX1) inhibits Nfe2l2 [ACSN, NRF2ome; PMID 19560419, 15572695]
- Smarca4 (SWI/SNF-related matrix-associated actin-dependent regulator of chromatin subfamily A member 4) acts on Nfe2l2 [BioGRID, NRF2ome; PMID 16923960, 36598364]
- Akt1 (RAC-alpha serine/threonine-protein kinase) acts on Nfe2l2 [NRF2ome; PMID 19931411]
- Brca1 (Breast cancer type 1 susceptibility protein homolog) activates Nfe2l2 [NRF2ome, SPIKE; PMID 15520196]
- Btg2 (Protein BTG2) activates Nfe2l2 [SIGNOR; PMID 22493435]
- Csnk2a1 (Casein kinase II subunit alpha) inhibits Nfe2l2 [NRF2ome; PMID 17512459]
- Ep300 (Histone acetyltransferase p300) acts on Nfe2l2 [NRF2ome; PMID 19273602]
- Epx (Eosinophil peroxidase) acts on Nfe2l2 [NRF2ome; PMID 20229611]
- Esr1 (Estrogen receptor) inhibits Nfe2l2 [NRF2ome; PMID 20623181]
- Hdac1 (Histone deacetylase 1) inhibits Nfe2l2 [NRF2ome; PMID 18241676]
- Hdac2 inhibits Nfe2l2 [NRF2ome; PMID 18241676]
- Hdac3 (Histone deacetylase 3) inhibits Nfe2l2 [NRF2ome; PMID 18241676]
- Ikbkb inhibits Nfe2l2 [NRF2ome; PMID 18241676]
- Junb (Transcription factor JunB) acts on Nfe2l2 [NRF2ome; PMID 9872330]
- Klf2 (Krueppel-like factor 2) activates Nfe2l2 [NRF2ome, Wang; PMID 18467642]
- Maf (Transcription factor Maf) activates Nfe2l2 [SPIKE; PMID 18694732]
- Mapk1 (Mitogen-activated protein kinase 1) acts on Nfe2l2 [NRF2ome; PMID 16308312]
- Mapk11 (Mitogen-activated protein kinase 11) inhibits Nfe2l2 [NRF2ome; PMID 16951197]
- Mapk12 (Mitogen-activated protein kinase 12) inhibits Nfe2l2 [NRF2ome; PMID 16951197]
- Mapk13 (Mitogen-activated protein kinase 13) inhibits Nfe2l2 [NRF2ome; PMID 16951197]
- Mapk14 (Mitogen-activated protein kinase 14) inhibits Nfe2l2 [NRF2ome; PMID 16951197]
- Mapk3 (Mitogen-activated protein kinase 3) acts on Nfe2l2 [NRF2ome; PMID 19931411]
- Mapk8 acts on Nfe2l2 [NRF2ome; PMID 16308312]
- Mt3 (Metallothionein-3) activates Nfe2l2 [NRF2ome, Wang; PMID 18554677]
- Nfkbie (NF-kappa-B inhibitor epsilon) inhibits Nfe2l2 [NRF2ome; PMID 18241676]
- Pag1 (Phosphoprotein associated with glycosphingolipid-enriched microdomains 1) acts on Nfe2l2 [NRF2ome; PMID 11683914]
- Pak4 (Serine/threonine-protein kinase PAK 4) inhibits Nfe2l2 [SIGNOR, Sparser; PMID 35108418]
- Pgam5 (Serine/threonine-protein phosphatase PGAM5, mitochondrial) inhibits (majority of sources) or activates Nfe2l2 [NRF2ome, Wang; PMID 18387606]
- Prkcb (Protein kinase C beta type) activates Nfe2l2 [HPRD, PhosphoSite, SIGNOR, iPTMnet, phosphoELM; PMID 12198130]
- Ptgs2 (Prostaglandin G/H synthase 2) acts on Nfe2l2 [NRF2ome; PMID 15917255]
- Ptma (Prothymosin alpha) acts on Nfe2l2 [NRF2ome; PMID 15657435]
- Sirt1 (NAD-dependent protein deacetylase sirtuin-1) inhibits Nfe2l2 [NRF2ome; PMID 20623181]
- Tnf (Tumor necrosis factor) activates Nfe2l2 [NRF2ome, Wang; PMID 18202225]
- Trim28 (Transcription intermediary factor 1-beta) acts on Nfe2l2 [NRF2ome; PMID 21382013]
- Signalling regulators without a cited paper, each activates Nfe2l2: Mapk4, Mapk7 [KEGG]
- Signalling regulators without a cited paper, each acts on Nfe2l2: Prkce, Prkcg [HPRD, PhosphoSite, phosphoELM]; Prkci [PhosphoSite]
- Signalling regulators without a cited paper, each inhibits Nfe2l2: Tp53 [Wang]
- Ahr induces transcription of Nfe2l2 [ExTRI, Pavlidis2021; PMID 15790560]
- Ar (Androgen receptor) regulates transcription of Nfe2l2 [HTRIdb; PMID 20610535]
- Ctcf (Transcriptional repressor CTCF) induces transcription of Nfe2l2 [DoRothEA-A, HOCOMOCO, JASPAR, ORegAnno, PAZAR, DoRothEA confidence A; PMID 22951020]
- Ezh2 (Histone-lysine N-methyltransferase EZH2) represses transcription of Nfe2l2 [ExTRI, NTNU.Curated; PMID 24928441]
- Foxp3 (Forkhead box protein P3) regulates transcription of Nfe2l2 [HTRIdb; PMID 20554955]
- Myc (Myc proto-oncogene protein) induces transcription of Nfe2l2 [ENCODE-proximal, ReMap, SIGNOR, DoRothEA confidence D; PMID 29731393]
- Phosphorylation at Ser40 by Prkcd [HPRD, KEA, PhosphoSite, REACH, SIGNOR, Sparser, phosphoELM; PMID 12198130, 22078747, 23275004, 23434765, 24366069, 28604588, 28638475, 28819452, 28826907, 29710809, 32863217, 33243626]; Prkca [HPRD, KEA, PhosphoSite, SIGNOR, phosphoELM; PMID 12947090, 17570479, 12198130]; Prkca [PhosphoSite, SIGNOR; PMID 12198130]; Prkcb [HPRD, PhosphoSite, SIGNOR, phosphoELM; PMID 12198130]; Prkci [PhosphoSite]; Prkcz [PhosphoSite]; Prkcg [HPRD, PhosphoSite, phosphoELM]; Prkce [HPRD, PhosphoSite, phosphoELM]
- Phosphorylation at Ser335 by Gsk3b [PhosphoSite, REACH, Sparser; PMID 26254094, 29261130, 32882952, 33375248]
- Phosphorylation at Ser338 by Gsk3b [PhosphoSite, REACH, Sparser; PMID 23025925, 29261130, 29775963, 32882952, 33243626, 33375248]
- Phosphorylation at Ser342 by Gsk3b [PhosphoSite, REACH, Sparser; PMID 23025925, 33243626]
- Phosphorylation at Ser344 by Gsk3b [PhosphoSite, REACH, Sparser; PMID 32882952, 33375248]
- Phosphorylation at Ser347 by Gsk3b [PhosphoSite, REACH, Sparser; PMID 23025925, 29261130, 29775963, 32882952, 33243626, 33375248]
- Phosphorylation at Ser351 by Gsk3b [PhosphoSite]
- Phosphorylation at Ser355 by Gsk3b [PhosphoSite]
- Phosphorylation at Ser365 by Prkaa1 [PhosphoSite, SIGNOR, Sparser; PMID 31805502]
- Phosphorylation at Thr395 by Cdk5 [PhosphoSite, REACH; PMID 26968531]
- Phosphorylation at Ser400 by Prkaa1 [PhosphoSite, SIGNOR; PMID 31805502]
- Phosphorylation at Ser425 by Prkaa1 [PhosphoSite, SIGNOR; PMID 31805502]; Cdk5 [PhosphoSite, REACH; PMID 26968531]
- Phosphorylation at Ser550 by Prkaa1 [PhosphoSite, Sparser; PMID 28383481]
- Phosphorylation at Tyr568 by Fyn [PhosphoSite, REACH, RLIMS-P, SIGNOR, Sparser; PMID 17403689, 19538984, 19666107, 21097520, 23041058, 23434765, 23781297, 23830626, 24116287, 25534706, 26640614, 26674355, 27047795, 27230643, 27233051, 27340506, 28383481, 28708100, 29261130, 30116482, 32198118, 32245255, 32545924, 32882952, 34012501]; Src [PhosphoSite, REACH, Sparser; PMID 27230643, 27233051, 31561501]; Fgr [PhosphoSite, REACH; PMID 26998193]; Yes1 [PhosphoSite]
- Acetylation at Lys596 by Crebbp [dbPTM; PMID 21196497]
- Binding partners, no direction known: Ass1 [KEGG]; Atf4 [HPRD, IntAct, SPIKE; PMID 11274184, 23661758, 26700459, 32911434, 16189514]; Btrc [BioGRID, HINT; PMID 34421346, 32911434, 35088844, 35839629]; Cnp [KEGG]; Cops7a [HINT, HPRD; PMID 12020345, 32911434]; F2r [KEGG]; Gfer [KEGG]; Gsto2 [KEGG]; Kmt2b [KEGG]; Kmt2d [KEGG]; Mafk [BioGRID, HINT, HPRD, HuRI, IntAct, Lit-BM-17, SPIKE; PMID 10747902, 32911434, 33961781, 11013233, 9150357, 21988832, 32296183, 23737527]; Nfe2 [HPRD, SPIKE; PMID 12805554, 16189514]; Nos3 [KEGG]; Nppc [KEGG]; Pmf1 [BioGRID, HINT, HPRD, NRF2ome, SPIKE; PMID 10419538, 11256947, 12020345, 32911434]; Slc26a2 [KEGG]; Slc39a3 [KEGG]; Tas1r3 [KEGG]; Thbd [KEGG]; Tnnt1 [HuRI, IntAct; PMID 25416956, 31515488]; Txn2 [KEGG]; Xpo1 [SPIKE; PMID 16513647]